Galactose metabolism in Kocuria marina subsp. indica

Class: Carbohydrate metabolism. Proteins placed by automatic annotation (unreviewed entries).

Member: UDP-glucose 4-epimerase (EC 5.1.3.2). Genes: SAMN06296028_111106 (A0A1X7DGB4)
  UDP-alpha-D-glucose = UDP-alpha-D-galactose [RHEA:22168]
